# Lipid metabolism > lipid degradation > phospholipase activities > phospholipase D activities > phospholipase D (PLD-delta)

Organism: Lolium perenne
Source: MapMan bin assignment (PLAZA 5.0)

Genes assigned to this bin (1):
- V3.Lp_chr5_0G17828

Identifier: 5.7.2.4.3
Parent bin: Lipid metabolism > lipid degradation > phospholipase activities > phospholipase D activities
